N-acetylneuraminate degradation in Nonomuraea zeae

Class: Amino-sugar metabolism. Proteins placed by automatic annotation (unreviewed entries).

Sub-pathway: D-fructose 6-phosphate from N-acetylneuraminate
Step 3 of 5: N-acylglucosamine-6-phosphate 2-epimerase (EC 5.1.3.9). Genes: ETD85_41570 (A0A5S4G2F5)
  an N-acyl-D-glucosamine 6-phosphate = an N-acyl-D-mannosamine 6-phosphate [RHEA:23932]
